Coa6
Organism: Rattus norvegicus (translated from human by orthology)
Evidence: text mining, prediction, high-throughput screens or automatic expansion of pathway diagrams; not curated as such by hand
Identifier: A0A8I5ZL79

Text-mined or predicted regulation:
- Transcription factors without a cited paper, each regulates transcription of Coa6: A6JL60 [ENCODE-proximal]; Egr1, Ets1, Hnf4a [PAZAR, DoRothEA confidence D]